# Biosynthesis of unsaturated fatty acids - Hyphomicrobium denitrificans ATCC 51888
KEGG pathway hdn01040
Organism: Hyphomicrobium denitrificans ATCC 51888 (Prokaryotes > Bacteria > Alphaproteobacteria > Hyphomicrobium)
Genes are placed on KEGG's reference pathway by orthology. The organism may not use every step.
Class: Metabolism > Lipid metabolism

## Reactions
- Palmitoyl-CoA => Hexadecanoic acid. Palmitoyl-CoA + H2O <=> CoA + Hexadecanoic acid (R01274, EC 3.1.2.2, 3.1.2.20, 3.1.2.-). Catalysed by acyl-CoA thioesterase I: Hden_3260; acyl-CoA thioesterase II: Hden_3308.
